# Polyamine metabolism > putrescine biosynthesis

Organism: Marchantia polymorpha
Source: MapMan bin assignment (PLAZA 5.0)

Polyamine metabolism > putrescine biosynthesis > plastidial/nuclear pathway (3):
Mapoly0162s0006, Mapoly0103s0045, Mapoly0016s0188

Polyamine metabolism > putrescine biosynthesis > cytosolic pathway (1):
Mapoly0001s0543

Identifier: 8.1
Parent bin: Polyamine metabolism
Child terms with annotated genes: Polyamine metabolism > putrescine biosynthesis > plastidial/nuclear pathway (3); Polyamine metabolism > putrescine biosynthesis > cytosolic pathway (1)
